Flp/Tad pili in Mameliella alba KU6B

Genome GCF_011405015.1 (Alphaproteobacteria); 8 of 12 orthologous groups present.

- CpaB, Flp/Tad pilus assembly protein CpaB/RcpC (COG3745): KU6B_RS18845 (WP_043138330.1, 284 aa)
- CpaC, Flp/Tad pilus assembly secretin CpaC/RcpA (COG4964): KU6B_RS18850 (WP_043138332.1, 478 aa)
- CpaE, Flp/Tad pilus assembly ATPase CpaE/TadZ, contains N-terminal REC/TadZ_N domain (COG4963): KU6B_RS18860 (WP_167646513.1, 417 aa)
- CpaF, Flp/Tad pilus assembly ATPase CpaF/TadA (COG4962): KU6B_RS10250 (WP_172429679.1, 331 aa), KU6B_RS18865 (WP_167646515.1, 478 aa), KU6B_RS27805 (WP_172431673.1, 329 aa), KU6B_RS28040 (WP_285891624.1, 123 aa), KU6B_RS28220 (WP_172431714.1, 344 aa)
- TadB, Flp/Tad pilus assembly platform protein TadB (COG4965): KU6B_RS18870 (WP_069208980.1, 321 aa)
- TadC, Flp/Tad pilus assembly platform protein TadC (COG2064): KU6B_RS18875 (WP_069208979.1, 325 aa)
- TadD, Flp/Tad pilus assembly pilotin TadD, contains TPR repeats (COG5010): KU6B_RS02110 (WP_172428871.1, 486 aa), KU6B_RS18885 (WP_043138349.1, 283 aa), KU6B_RS22045 (WP_069208698.1, 582 aa)
- TadE, Flp/Tad pilus assembly protein TadE/TadG (TadG includes C-terminal von Willebrand factor A (vWFA) domain) (COG4961): KU6B_RS05035 (WP_043144617.1, 183 aa), KU6B_RS05040 (WP_043144616.1, 177 aa), KU6B_RS05060 (WP_074623151.1, 603 aa), KU6B_RS05065 (WP_172429179.1, 640 aa), KU6B_RS05070 (WP_043144614.1, 178 aa), KU6B_RS05075 (WP_043144613.1, 186 aa), KU6B_RS12415 (WP_172429897.1, 150 aa)
Not found in this genome: CpaA (COG4960), Flp (COG3847), RcpB (COG6008), TadF (COG6007)
